Urate degradation in Pseudomonas paraeruginosa

Class: Purine metabolism. Proteins placed by automatic annotation (unreviewed entries).

Sub-pathway: (S)-allantoin from urate
Step 3 of 3: 2-oxo-4-hydroxy-4-carboxy-5-ureidoimidazoline decarboxylase (EC 4.1.1.97). Genes: uraD (CSB93_5112, A0A2R3IMT1)
  5-hydroxy-2-oxo-4-ureido-2,5-dihydro-1H-imidazole-5-carboxylate + H(+) = (S)-allantoin + CO2 [RHEA:26301]
